Peptidoglycan biosynthesis in Halomonas halmophila

Class: Cell wall biogenesis. Proteins placed by automatic annotation (unreviewed entries).

Member: D-alanine--D-alanine ligase (EC 6.3.2.4). Genes: ddlB (HHA01_11750, A0A4Y4F524)
  2 D-alanine + ATP = D-alanyl-D-alanine + ADP + phosphate + H(+) [RHEA:11224]
Member: UDP-N-acetylmuramate dehydrogenase (EC 1.3.1.98). Genes: murB (HHA01_11930, A0A4Y4EYJ3)
  UDP-N-acetyl-alpha-D-muramate + NADP(+) = UDP-N-acetyl-3-O-(1-carboxyvinyl)-alpha-D-glucosamine + NADPH + H(+) [RHEA:12248]
Member: glutamate racemase (EC 5.1.1.3). Genes: murI (HHA01_07230, A0A4Y4EXA5)
  L-glutamate = D-glutamate [RHEA:12813]
Member: UDP-N-acetylmuramoyl-L-alanine--D-glutamate ligase (EC 6.3.2.9). Genes: murD (HHA01_11710, A0A4Y4F2W1)
  UDP-N-acetyl-alpha-D-muramoyl-L-alanine + D-glutamate + ATP = UDP-N-acetyl-alpha-D-muramoyl-L-alanyl-D-glutamate + ADP + phosphate + H(+) [RHEA:16429]
Member: UDP-N-acetylglucosamine 1-carboxyvinyltransferase (EC 2.5.1.7). Genes: murA (HHA01_11460, A0A4Y4EWH4)
  phosphoenolpyruvate + UDP-N-acetyl-alpha-D-glucosamine = UDP-N-acetyl-3-O-(1-carboxyvinyl)-alpha-D-glucosamine + phosphate [RHEA:18681]
Member: UDP-N-acetylmuramate--L-alanine ligase (EC 6.3.2.8). Genes: murC (HHA01_11740, A0A4Y4EYD9)
  UDP-N-acetyl-alpha-D-muramate + L-alanine + ATP = UDP-N-acetyl-alpha-D-muramoyl-L-alanine + ADP + phosphate + H(+) [RHEA:23372]
Member: UDP-N-acetylmuramoyl-L-alanyl-D-glutamate--2,6-diaminopimelate ligase (EC 6.3.2.13). Genes: murE (HHA01_11680, A0A4Y4F4X9)
  UDP-N-acetyl-alpha-D-muramoyl-L-alanyl-D-glutamate + meso-2,6-diaminopimelate + ATP = UDP-N-acetyl-alpha-D-muramoyl-L-alanyl-gamma-D-glutamyl-meso-2,6-diaminopimelate + ADP + phosphate + H(+) [RHEA:23676]
Member: peptidoglycan glycosyltransferase (EC 2.4.99.28). Genes: ponA (HHA01_00500, A0A4Y4EVB7), mtgA (HHA01_03430, A0A4Y4EW67), mrdB (HHA01_08230, A0A4Y4EXL5), ftsW (HHA01_11720, A0A4Y4F0N7)
  [GlcNAc-(1->4)-Mur2Ac(oyl-L-Ala-gamma-D-Glu-L-Lys-D-Ala-D-Ala)](n)-di-trans,octa-cis-undecaprenyl diphosphate + beta-D-GlcNAc-(1->4)-Mur2Ac(oyl-L-Ala-gamma-D-Glu-L-Lys-D-Ala-D-Ala)-di-trans,octa-cis-undecaprenyl diphosphate = [GlcNAc-(1->4)-Mur2Ac(oyl-L-Ala-gamma-D-Glu-L-Lys-D-Ala-D-Ala)](n+1)-di-trans,octa-cis-undecaprenyl diphosphate + di-trans,octa-cis-undecaprenyl diphosphate + H(+) [RHEA:23708]
Member: UDP-N-acetylmuramoyl-tripeptide--D-alanyl-D-alanine ligase (EC 6.3.2.10). Genes: murF (HHA01_11690, A0A4Y4EW82)
  D-alanyl-D-alanine + UDP-N-acetyl-alpha-D-muramoyl-L-alanyl-gamma-D-glutamyl-meso-2,6-diaminopimelate + ATP = UDP-N-acetyl-alpha-D-muramoyl-L-alanyl-gamma-D-glutamyl-meso-2,6-diaminopimeloyl-D-alanyl-D-alanine + ADP + phosphate + H(+) [RHEA:28374]
Member: phospho-N-acetylmuramoyl-pentapeptide-transferase (EC 2.7.8.13). Genes: mraY (HHA01_11700, A0A4Y4EYP2)
  UDP-N-acetyl-alpha-D-muramoyl-L-alanyl-gamma-D-glutamyl-meso-2,6-diaminopimeloyl-D-alanyl-D-alanine + di-trans,octa-cis-undecaprenyl phosphate = di-trans,octa-cis-undecaprenyl diphospho-N-acetyl-alpha-D-muramoyl-L-alanyl-D-glutamyl-meso-2,6-diaminopimeloyl-D-alanyl-D-alanine + UMP [RHEA:28386]
Member: undecaprenyldiphospho-muramoylpentapeptide beta-N-acetylglucosaminyltransferase (EC 2.4.1.227). Genes: murG (HHA01_11730, A0A4Y4EYH3)
  di-trans,octa-cis-undecaprenyl diphospho-N-acetyl-alpha-D-muramoyl-L-alanyl-D-glutamyl-meso-2,6-diaminopimeloyl-D-alanyl-D-alanine + UDP-N-acetyl-alpha-D-glucosamine = di-trans,octa-cis-undecaprenyl diphospho-[N-acetyl-alpha-D-glucosaminyl-(1->4)]-N-acetyl-alpha-D-muramoyl-L-alanyl-D-glutamyl-meso-2,6-diaminopimeloyl-D-alanyl-D-alanine + UDP + H(+) [RHEA:31227]
Other members. Genes: HHA01_05460 (A0A4Y4EUS6), dacC (HHA01_08260, A0A4Y4EVL8), HHA01_08330 (A0A4Y4EXM4), pbpA (HHA01_08220, A0A4Y4EZQ4), murJ (HHA01_21930, A0A4Y4F1F5), HHA01_09370 (A0A4Y4F2Y2), ftsI (HHA01_11670, A0A4Y4F3K4), HHA01_08350 (A0A4Y4F451)
